Organism: Flagellimonas olearia. Proteins placed by automatic annotation (unreviewed entries).

Other members. Genes: glgB (DN53_11985, A0A444VLA6)

Pathway: glycogen biosynthesis (glycan biosynthesis) in Flagellimonas olearia.
